Sp110
Organism: Rattus norvegicus (translated from human by orthology)
Identifier: Q3KRF1
Protein name: Sp110 nuclear body protein

Regulation collected from pathway and interaction resources:
A0A0G2JSI8 regulates transcription of Sp110 [HTRIdb; PMID 20610535]
Binding partners, no direction known: Ndufv2 [HPRD, SPIKE; PMID 16169070]